Glyoxylate cycle in Pseudothioclava arenosa

Class: Carbohydrate metabolism. Proteins placed by automatic annotation (unreviewed entries).

Sub-pathway: (S)-malate from isocitrate
Step 2 of 2: malate synthase (EC 2.3.3.9). Genes: glcB (CLN94_03565, A0A2A4CNL6)
  glyoxylate + acetyl-CoA + H2O = (S)-malate + CoA + H(+) [RHEA:18181]
